Beta oxidation of di-unsaturated fatty acids (n-6) (peroxisomal) in Mus caroli
Subsystem of 10089 (GEMsforTrophicLevels), a genome-scale metabolic model of Mus caroli. It holds 19 reactions and 13 genes.

1. HMR_3301, EC 1.3.3.6
   linoleoyl-CoA + O2 -> H2O2 + trans,cis,cis-2,9,12-octadecatrienoyl-CoA  (peroxisome)
   Genes: Acox1 [MGP_CAROLIEiJ_G0017434] or Acox3 [MGP_CAROLIEiJ_G0027149]
   Evidence: PMID 8973539, 10407780, 11356167

2. HMR_3302, EC 4.2.1.17
   H2O + trans,cis,cis-2,9,12-octadecatrienoyl-CoA -> (3S)-3-hydroxylinoleoyl-CoA  (peroxisome)
   Genes: (LOC110307920 [MGP_CAROLIEiJ_G0018426] or LOC110308239 [MGP_CAROLIEiJ_G0018427]) and Ehhadh [MGP_CAROLIEiJ_G0020596] and MGP_CAROLIEiJ_G0021183 and Hadha [MGP_CAROLIEiJ_G0027052]
   Evidence: PMID 9920399, 10407780, 7923814, 9568246

3. HMR_3304, EC 1.1.1.35, 1.1.1.211
   (3S)-3-hydroxylinoleoyl-CoA + NAD+ -> 3-oxolinoleoyl-CoA + H+ + NADH  (peroxisome)
   Genes: (LOC110301257 [MGP_CAROLIEiJ_G0032794] or LOC110301085 [MGP_CAROLIEiJ_G0032799]) and Ehhadh [MGP_CAROLIEiJ_G0020596] and Hsd17b4 [MGP_CAROLIEiJ_G0022266]
   Evidence: PMID 7846063

4. HMR_3305, EC 2.3.1.16
   3-oxolinoleoyl-CoA + CoA -> acetyl-CoA + cis,cis-palmito-7,10-dienoyl-CoA  (peroxisome)
   Genes: (LOC110301257 [MGP_CAROLIEiJ_G0032794] or LOC110301085 [MGP_CAROLIEiJ_G0032799]) and MGP_CAROLIEiJ_G0022401
   Evidence: PMID 10407780, 9920399, 7923814, 9568246

5. HMR_3306, EC 1.3.3.6
   cis,cis-palmito-7,10-dienoyl-CoA + O2 -> H2O2 + trans,cis,cis-2,7,10-hexadecatrienoyl-CoA  (peroxisome)
   Genes: Acox1 [MGP_CAROLIEiJ_G0017434] or Acox3 [MGP_CAROLIEiJ_G0027149]
   Evidence: PMID 8973539, 10407780, 11356167

6. HMR_3307, EC 4.2.1.17
   H2O + trans,cis,cis-2,7,10-hexadecatrienoyl-CoA -> (3S)-3-hydroxy-cis,cis-palmito-7,10-dienoyl-CoA  (peroxisome)
   Genes: (LOC110307920 [MGP_CAROLIEiJ_G0018426] or LOC110308239 [MGP_CAROLIEiJ_G0018427]) and Ehhadh [MGP_CAROLIEiJ_G0020596] and MGP_CAROLIEiJ_G0021183 and Hadha [MGP_CAROLIEiJ_G0027052]
   Evidence: PMID 9920399, 9568246, 7923814, 10407780, 7775433

7. HMR_3309, EC 1.1.1.35, 1.1.1.211
   (3S)-3-hydroxy-cis,cis-palmito-7,10-dienoyl-CoA + NAD+ -> 3-oxo-cis,cis-7,10-hexadecadienoyl-CoA + H+ + NADH  (peroxisome)
   Genes: (LOC110301257 [MGP_CAROLIEiJ_G0032794] or LOC110301085 [MGP_CAROLIEiJ_G0032799]) and Ehhadh [MGP_CAROLIEiJ_G0020596] and Hsd17b4 [MGP_CAROLIEiJ_G0022266]
   Evidence: PMID 10407780, 7775433

8. HMR_3310, EC 2.3.1.16
   3-oxo-cis,cis-7,10-hexadecadienoyl-CoA + CoA -> acetyl-CoA + cis,cis-myristo-5,8-dienoyl-CoA  (peroxisome)
   Genes: (LOC110301257 [MGP_CAROLIEiJ_G0032794] or LOC110301085 [MGP_CAROLIEiJ_G0032799]) and MGP_CAROLIEiJ_G0022401
   Evidence: PMID 10407780, 9568246, 7923814, 9920399, 7775433

9. HMR_3311, EC 1.3.3.6
   cis,cis-myristo-5,8-dienoyl-CoA + O2 -> H2O2 + trans-2-cis,cis-5,8-tetradecatrienoyl-CoA  (peroxisome)
   Genes: Acox1 [MGP_CAROLIEiJ_G0017434] or Acox3 [MGP_CAROLIEiJ_G0027149]
   Evidence: PMID 8973539, 10407780, 11356167

10. HMR_3312, EC 4.2.1.17
   H2O + trans-2-cis,cis-5,8-tetradecatrienoyl-CoA -> 3(S)-hydroxy-(5Z,8Z)-tetradecadienoyl-CoA  (peroxisome)
   Genes: (LOC110307920 [MGP_CAROLIEiJ_G0018426] or LOC110308239 [MGP_CAROLIEiJ_G0018427]) and Ehhadh [MGP_CAROLIEiJ_G0020596] and MGP_CAROLIEiJ_G0021183 and Hadha [MGP_CAROLIEiJ_G0027052]
   Evidence: PMID 9920399, 10407780, 7923814, 9568246

11. HMR_3314, EC 1.1.1.35, 1.1.1.211
   3(S)-hydroxy-(5Z,8Z)-tetradecadienoyl-CoA + NAD+ -> 3-oxo-cis,cis-5,8-tetradecadienoyl-CoA + H+ + NADH  (peroxisome)
   Genes: (LOC110301257 [MGP_CAROLIEiJ_G0032794] or LOC110301085 [MGP_CAROLIEiJ_G0032799]) and Ehhadh [MGP_CAROLIEiJ_G0020596] and Hsd17b4 [MGP_CAROLIEiJ_G0022266]
   Evidence: PMID 11451959

12. HMR_3315, EC 2.3.1.16
   3-oxo-cis,cis-5,8-tetradecadienoyl-CoA + CoA -> acetyl-CoA + cis,cis-3,6-dodecadienoyl-CoA  (peroxisome)
   Genes: (LOC110301257 [MGP_CAROLIEiJ_G0032794] or LOC110301085 [MGP_CAROLIEiJ_G0032799]) and MGP_CAROLIEiJ_G0022401
   Evidence: PMID 10407780, 9920399, 7923814, 9568246

13. HMR_3316, EC 5.3.3.8
   cis,cis-3,6-dodecadienoyl-CoA -> trans,cis-lauro-2,6-dienoyl-CoA  (peroxisome)
   Genes: (LOC110307920 [MGP_CAROLIEiJ_G0018426] or LOC110308239 [MGP_CAROLIEiJ_G0018427]) and Ehhadh [MGP_CAROLIEiJ_G0020596] and MGP_CAROLIEiJ_G0021183 and Hadha [MGP_CAROLIEiJ_G0027052]
   Evidence: PMID 10407780

14. HMR_3317, EC 4.2.1.17
   H2O + trans,cis-lauro-2,6-dienoyl-CoA -> (3S)-3-hydroxydodec-cis-6-enoyl-CoA  (peroxisome)
   Genes: (LOC110307920 [MGP_CAROLIEiJ_G0018426] or LOC110308239 [MGP_CAROLIEiJ_G0018427]) and Ehhadh [MGP_CAROLIEiJ_G0020596] and MGP_CAROLIEiJ_G0021183 and Hadha [MGP_CAROLIEiJ_G0027052]
   Evidence: PMID 9920399, 10407780, 7923814, 9568246

15. HMR_3319, EC 1.1.1.35, 1.1.1.211
   (3S)-3-hydroxydodec-cis-6-enoyl-CoA + NAD+ -> 3-oxolaur-6-cis-enoyl-CoA + H+ + NADH  (peroxisome)
   Genes: (LOC110301257 [MGP_CAROLIEiJ_G0032794] or LOC110301085 [MGP_CAROLIEiJ_G0032799]) and Ehhadh [MGP_CAROLIEiJ_G0020596] and Hsd17b4 [MGP_CAROLIEiJ_G0022266]

16. HMR_3320, EC 2.3.1.16
   3-oxolaur-6-cis-enoyl-CoA + CoA -> 4-cis-decenoyl-CoA + acetyl-CoA  (peroxisome)
   Genes: (LOC110301257 [MGP_CAROLIEiJ_G0032794] or LOC110301085 [MGP_CAROLIEiJ_G0032799]) and MGP_CAROLIEiJ_G0022401
   Evidence: PMID 7923814, 9920399, 10407780, 9568246

17. Acyl Coenzyme A Oxidase (HMR_3321), EC 1.3.3.6
   4-cis-decenoyl-CoA -> 2-trans-4-cis-decadienoyl-CoA + 2 H+  (peroxisome)
   Genes: Acox1 [MGP_CAROLIEiJ_G0017434] or Acox3 [MGP_CAROLIEiJ_G0027149]
   Evidence: PMID 8973539, 10407780, 11356167

18. 2, 4-Dienoyl Coenzyme A Reductase (NADPH) (HMR_3322), EC 1.3.1.34
   2-trans-4-cis-decadienoyl-CoA + H+ + NADH -> NAD+ + trans-3-decenoyl-CoA  (peroxisome)
   Genes: Decr2 [MGP_CAROLIEiJ_G0021270] or Decr1 [MGP_CAROLIEiJ_G0025827]
   Evidence: PMID 7775433, 11356164

19. HMR_3323, EC 5.3.3.8
   (2E)-decenoyl-CoA <-> trans-3-decenoyl-CoA  (peroxisome)
   Genes: (LOC110307920 [MGP_CAROLIEiJ_G0018426] or LOC110308239 [MGP_CAROLIEiJ_G0018427]) and Ehhadh [MGP_CAROLIEiJ_G0020596] and MGP_CAROLIEiJ_G0021183 and Hadha [MGP_CAROLIEiJ_G0027052]

Genes: Acox1, Acox3, LOC110307920, LOC110308239, Ehhadh, MGP_CAROLIEiJ_G0021183, Hadha, LOC110301257, LOC110301085, Hsd17b4, MGP_CAROLIEiJ_G0022401, Decr2, Decr1